Organism: Plasmodium falciparum

Inferred computationally, by protein orthology, from the curated human pathway; names of forms and residue numbers follow that pathway's proteins.

Steps in order:

Step 1: cAMP binds PKA tetramer
Reaction: PKA tetramer + 4 cAMP -> PKA tetramer:4xcAMP
Takes place in: cytosol
Where:
  PKA tetramer = complex of 2 PKA regulatory subunit, 2 Homologues of PRKACA
  PKA regulatory subunit = any of PRKAR2A homologue Q7KQK0, PRKAR2B homologue Q7KQK0
  Homologues of PRKACA = any of PRKACA (PF3D7_0724000), PRKACA (PF3D7_0934800), PRKACA (PKG)
  cAMP = 3',5'-cyclic AMP(1-)
  PKA tetramer:4xcAMP = complex of PKA tetramer, 4 cAMP
Evidence (PubMed): 16407073
Followed by: step 2

Step 2: cAMP induces dissociation of inactive PKA tetramers
Reaction: PKA tetramer:4xcAMP -> 2 Homologues of PRKACA + cAMP:PKA regulatory subunit
Takes place in: cytosol
Enzyme or catalyst: PKA tetramer:4xcAMP, cAMP binding (active unit: PKA regulatory subunit)
Where:
  cAMP:PKA regulatory subunit = complex of 2 PKA regulatory subunit, 4 cAMP
Evidence (PubMed): 16407073
Leads on, in another pathway, to: Phosphorylation of Aquaporin-2 by Protein Kinase A (PKA); PKA phosphorylates NOS3 (eNOS) on serine-633

Members (4): PF3D7_0724000, PF3D7_0934800, PKG, Q7KQK0

Pathway: GPER1 signaling
Reactome R-PFA-9634597

Part of: G alpha (s) signalling events

Evidence (PubMed): 22495674, 11773440, 28595943, 26190834, 21844907